Organism: Medicago truncatula
Source: MapMan bin assignment (PLAZA 5.0)

Genes assigned to this bin (3):
- Medtr1g064540
- Medtr7g007770
- Medtr7g101170

MapMan bin: Solute transport > primary active transport > V-type ATPase complex > peripheral V1 subcomplex > subunit G
Identifier: 24.1.1.2.7
Parent bin: Solute transport > primary active transport > V-type ATPase complex > peripheral V1 subcomplex
